Organism: Aspergillus bertholletiae. Proteins placed by automatic annotation (unreviewed entries).

Sub-pathway: (S)-dihydroorotate from bicarbonate
Step 2 of 3: aspartate carbamoyltransferase (EC 2.1.3.2); carbamoyl-phosphate synthase (glutamine-hydrolyzing) (EC 6.3.5.5); carbamoyl-phosphate synthase (ammonia) (EC 6.3.4.16); glutaminase (EC 3.5.1.2). Genes: BDV26DRAFT_24477 (A0A5N7B0A3)
  carbamoyl phosphate + L-aspartate = N-carbamoyl-L-aspartate + phosphate + H(+) [RHEA:20013]
  hydrogencarbonate + L-glutamine + 2 ATP + H2O = carbamoyl phosphate + L-glutamate + 2 ADP + phosphate + 2 H(+) [RHEA:18633]
  hydrogencarbonate + NH4(+) + 2 ATP = carbamoyl phosphate + 2 ADP + phosphate + 2 H(+) [RHEA:18029]
  L-glutamine + H2O = L-glutamate + NH4(+) [RHEA:15889]

Sub-pathway: orotate from (S)-dihydroorotate (quinone route)
Step 1 of 1: dihydroorotate dehydrogenase (quinone) (EC 1.3.5.2). Genes: BDV26DRAFT_274184 (A0A5N7ATT0)
  (S)-dihydroorotate + a quinone = orotate + a quinol [RHEA:30187]

Sub-pathway: UMP from orotate
Step 1 of 2: orotate phosphoribosyltransferase (EC 2.4.2.10). Genes: BDV26DRAFT_263088 (A0A5N7B740)
  orotidine 5'-phosphate + diphosphate = orotate + 5-phospho-alpha-D-ribose 1-diphosphate [RHEA:10380]
Step 2 of 2: orotidine-5'-phosphate decarboxylase (EC 4.1.1.23). Genes: BDV26DRAFT_277289 (A0A5N7BND9)
  orotidine 5'-phosphate + H(+) = UMP + CO2 [RHEA:11596]

Not placed at a step:
Other members. Genes: BDV26DRAFT_56837 (A0A5N7AVF3)

Pathway: UMP biosynthesis via de novo pathway (pyrimidine metabolism) in Aspergillus bertholletiae.
